Organism: Mus musculus (translated from human by orthology)
Evidence: text mining, prediction, high-throughput screens or automatic expansion of pathway diagrams; not curated as such by hand

Text-mined or predicted regulation:
- Transcription factors without a cited paper, each regulates transcription of [this gene product]: Cebpa, Mitf [PAZAR, DoRothEA confidence D]

Target: Sf3a1
Identifier: Q8K4Z5
Protein name: Splicing factor 3A subunit 1